5-phospho-alpha-D-ribose 1-diphosphate biosynthesis in Paenibacillus aquistagni

Class: Metabolic intermediate biosynthesis. Proteins placed by automatic annotation (unreviewed entries).

Sub-pathway: 5-phospho-alpha-D-ribose 1-diphosphate from D-ribose 5-phosphate (route I)
Step 1 of 1: ribose-phosphate diphosphokinase (EC 2.7.6.1). Genes: prs (SAMN06295960_4819, A0A1X7LYR4)
  D-ribose 5-phosphate + ATP = 5-phospho-alpha-D-ribose 1-diphosphate + AMP + H(+) [RHEA:15609]

Not placed at a step:
Member: phosphopentomutase (EC 5.4.2.7). Genes: deoB (SAMN06295960_1613, A0A1X7JI46)
  alpha-D-ribose 1-phosphate = D-ribose 5-phosphate [RHEA:18793]
  2-deoxy-alpha-D-ribose 1-phosphate = 2-deoxy-D-ribose 5-phosphate [RHEA:27658]
Member: phosphopentomutase (EC 5.4.2.7). Genes: deoB (SAMN06295960_4089, A0A1X7LS16)
  2-deoxy-alpha-D-ribose 1-phosphate = 2-deoxy-D-ribose 5-phosphate [RHEA:27658]
  alpha-D-ribose 1-phosphate = D-ribose 5-phosphate [RHEA:18793]
